Phosphonate and phosphinate metabolism - Pteropus vampyrus (large flying fox)
KEGG pathway pvp00440
Organism: Pteropus vampyrus (large flying fox) (Eukaryotes > Animals > Mammals > Chiroptera)
Derived from the reference map by orthology, which does not show that the pathway is active here.
Class: Metabolism > Metabolism of other amino acids

Natural products containing carbon-phosphorous bonds, so-called C-P compounds, are derivatives of phosphonate and phosphinate with substitution of alkyl group for hydrogen of phosphorus-hydrogen bonds. C-P compounds have been found in many organisms, but only protists and bacteria, mostly Actinobacteria, have biosynthetic capacity. A common reaction in the biosynthetic pathway is C-P bond forming reaction from phosphoenolpyruvate (PEP) to phosphonopyruvate (PnPy) catalyzed by PEP phosphomutase. 2-Aminoethylphosphonate (AEP) is the most abundant C-P compound in the natural world. AEP derivatives include phosphonoprotein, phosphonoglycan, and phosphonolipid. Other known C-P compounds are bioactive substances used in medicine (antibiotics) and agriculture (herbicide) such as fosfomycin, FR-33289, rhizocticin, and bialaphos.

Reactions
* 2-Aminoethylphosphonate => CMP-2-aminoethylphosphonate. CTP + 2-Aminoethylphosphonate <=> Diphosphate + CMP-2-aminoethylphosphonate (R04247, EC 2.7.7.14). Catalysed by ethanolamine-phosphate cytidylyltransferase: PCYT2 (105301168).
* CMP-2-aminoethylphosphonate => Diacylglyceryl-2-aminoethylphosphonate. CMP-2-aminoethylphosphonate + 1,2-Diacyl-sn-glycerol <=> CMP + Diacylglyceryl-2-aminoethylphosphonate (R04920, EC 2.7.8.1). Catalysed by ethanolaminephosphotransferase: SELENOI (105289754); choline/ethanolamine phosphotransferase: CEPT1 (105296927).
* N-Trimethyl-2-aminoethylphosphonate => CMP-N-trimethyl-2-aminoethylphosphonate. CTP + N-Trimethyl-2-aminoethylphosphonate <=> Diphosphate + CMP-N-trimethyl-2-aminoethylphosphonate (R02590, EC 2.7.7.15). Catalysed by choline-phosphate cytidylyltransferase: PCYT1B (105307094), PCYT1A (105309731).
* CMP-N-trimethyl-2-aminoethylphosphonate => Diacylglyceryl-N-trimethyl-2-aminoethylphosphonate. CMP-N-trimethyl-2-aminoethylphosphonate + 1,2-Diacyl-sn-glycerol <=> CMP + Diacylglyceryl-N-trimethyl-2-aminoethylphosphonate (R04922, EC 2.7.8.2). Catalysed by diacylglycerol cholinephosphotransferase: CHPT1 (105310595); choline/ethanolamine phosphotransferase: CEPT1.

Compounds on the reference map, across all species
Pyruvate; Acetate; Glycine; Formate; Phosphoenolpyruvate; Acetaldehyde; D-Ribose 5-phosphate; D-Ribose 1,5-bisphosphate; Methane; 3-Phosphonopyruvate; Phosphonoacetaldehyde; 2-Aminoethylphosphonate; L-Phosphinothricin; 2-Amino-3-phosphonopropanoate; CMP-2-aminoethylphosphonate; CMP-N-trimethyl-2-aminoethylphosphonate; Diacylglyceryl-2-aminoethylphosphonate; Diacylglyceryl-N-trimethyl-2-aminoethylphosphonate; Lipophosphonoglycan; (2-Amino-1-hydroxyethyl)phosphonate; N-Monomethyl-2-aminoethylphosphonate; N-Dimethyl-2-aminoethylphosphonate; Ceramide 2-aminoethylphosphonate; Phosphonoacetate; Ciliatocholate; 1-Carboxyvinyl carboxyphosphonate; 3-(Hydrohydroxyphosphoryl)pyruvate; 2-Hydroxyethylphosphonate; Hydroxymethylphosphonate; Phosphonoformate; Bialaphos; N-Trimethyl-2-aminoethylphosphonate; Rhizocticin B; 2-Oxo-4-phosphonobutanoate; FR 900098; Formylphosphonate; Rhizocticin A; Phosphonoformyl-CMP; 2-Phosphinomethylmalate; Deamino-alpha-keto-demethylphosphinothricin; N-Acetyldemethylphosphinothricin; N-Acetyldemethylphosphinothricin tripeptide; N-Acetylbialaphos; N-Acetylphosphinothricin; Rhizocticin C; Rhizocticin D; Demethylphosphinothricin; Methylphosphonate; alpha-D-Ribose 1-methylphosphonate 5-triphosphate; alpha-D-Ribose 1-methylphosphonate 5-phosphate; alpha-D-Ribose 1,2-cyclic phosphate 5-phosphate; D-Ribose 2,5-bisphosphate; 3-Phosphinomethylmalate; 2-Acetamidoethylphosphonate; N-Ethylacetamide; (R)-2-(Phosphonomethyl)malate; (1R)-(2-Amino-1-hydroxyethyl)phosphonate

Related pathways
* Glycolysis / Gluconeogenesis; Pentose phosphate pathway; Glycine, serine and threonine metabolism
